Peptidoglycan biosynthesis in Rickettsia massiliae MTU5

Class: Cell wall biogenesis. Proteins placed by automatic annotation (unreviewed entries).

Member: UDP-N-acetylmuramoyl-L-alanine--D-glutamate ligase (EC 6.3.2.9). Genes: murD (RMA_0577, A8F1I2)
  UDP-N-acetyl-alpha-D-muramoyl-L-alanine + D-glutamate + ATP = UDP-N-acetyl-alpha-D-muramoyl-L-alanyl-D-glutamate + ADP + phosphate + H(+) [RHEA:16429]
Member: UDP-N-acetylmuramoyl-L-alanyl-D-glutamate--2,6-diaminopimelate ligase (EC 6.3.2.13). Genes: murE (RMA_0944, A8F280)
  UDP-N-acetyl-alpha-D-muramoyl-L-alanyl-D-glutamate + meso-2,6-diaminopimelate + ATP = UDP-N-acetyl-alpha-D-muramoyl-L-alanyl-gamma-D-glutamyl-meso-2,6-diaminopimelate + ADP + phosphate + H(+) [RHEA:23676]
Member: peptidoglycan glycosyltransferase (EC 2.4.99.28). Genes: pbpC (RMA_0260, A8F0V1), rodA (RMA_0387, A8F143), mrcA (RMA_1261, A8F2U5)
  [GlcNAc-(1->4)-Mur2Ac(oyl-L-Ala-gamma-D-Glu-L-Lys-D-Ala-D-Ala)](n)-di-trans,octa-cis-undecaprenyl diphosphate + beta-D-GlcNAc-(1->4)-Mur2Ac(oyl-L-Ala-gamma-D-Glu-L-Lys-D-Ala-D-Ala)-di-trans,octa-cis-undecaprenyl diphosphate = [GlcNAc-(1->4)-Mur2Ac(oyl-L-Ala-gamma-D-Glu-L-Lys-D-Ala-D-Ala)](n+1)-di-trans,octa-cis-undecaprenyl diphosphate + di-trans,octa-cis-undecaprenyl diphosphate + H(+) [RHEA:23708]
Member: UDP-N-acetylmuramoyl-tripeptide--D-alanyl-D-alanine ligase (EC 6.3.2.10). Genes: murF (RMA_0943, A8F279)
  D-alanyl-D-alanine + UDP-N-acetyl-alpha-D-muramoyl-L-alanyl-gamma-D-glutamyl-meso-2,6-diaminopimelate + ATP = UDP-N-acetyl-alpha-D-muramoyl-L-alanyl-gamma-D-glutamyl-meso-2,6-diaminopimeloyl-D-alanyl-D-alanine + ADP + phosphate + H(+) [RHEA:28374]
Other members. Genes: mviN (RMA_0931, A8F271)
